Glycine cleavage in Nakamurella multipartita DSM 44233

Genome GCF_000024365.1 (Actinomycetota); 5 of 5 orthologous groups present.

- GcvP1, Glycine cleavage system protein P (pyridoxal-binding), N-terminal domain (COG0403; EC 1.4.4.2): NAMU_RS19815 (WP_015749121.1, 954 aa)
- GcvP2, Glycine cleavage system protein P (pyridoxal-binding), C-terminal domain (COG1003; EC 1.4.4.2): NAMU_RS19815 (WP_015749121.1, 954 aa)
- GcvT, Glycine cleavage system protein T (aminomethyltransferase) (COG0404; EC 2.1.2.10): NAMU_RS09340 (WP_217180799.1, 386 aa), NAMU_RS17880 (WP_015748777.1, 767 aa)
- GcvH, Glycine cleavage system protein H (lipoate-binding) (COG0509): NAMU_RS19850 (WP_015749128.1, 134 aa)
- Lpd, Dihydrolipoyl dehydrogenase (COG1249; EC 1.8.1.4): NAMU_RS00560 (WP_012814022.1, 505 aa), NAMU_RS01045 (WP_012814120.1, 476 aa), NAMU_RS06795 (WP_015746670.1, 468 aa), NAMU_RS09325 (WP_015747156.1, 458 aa), NAMU_RS10915 (WP_015747464.1, 469 aa), NAMU_RS20360 (WP_015749222.1, 466 aa), NAMU_RS25975 (WP_015750311.1, 484 aa), NAMU_RS26315 (WP_015750376.1, 477 aa)
